MapMan bin: RNA biosynthesis > organelle machinery > RNA polymerase activities > plastid-encoded RNA polymerase (PEP) complex > regulatory co-factor components > FSD2-interacting component PRDA1
Species: Spirodela polyrhiza
Database: MapMan bin assignment (PLAZA 5.0)
Identifier: 15.6.1.2.3.10
Parent bin: RNA biosynthesis > organelle machinery > RNA polymerase activities > plastid-encoded RNA polymerase (PEP) complex > regulatory co-factor components

Genes assigned to this bin (1):
- Spipo4G0046100
